A KEGG organism pathway
Organism: Beta proteobacterium CB (Prokaryotes > Bacteria > Betaproteobacteria > unclassified Betaproteobacteria)
Derived from the reference map by orthology, which does not show that the pathway is active here.
Only part of this genome's gene assignments is listed here.

Reactions
  Anthraniloyl-CoA => 2-Methylquinolin-4-ol. Anthraniloyl-CoA + 2 Malonyl-CoA <=> 2-Methylquinolin-4-ol + 3 CO2 + 3 CoA (R12049, EC 2.3.1.-). Catalysed by acyl carrier protein: D521_1426.

This pathway is Biosynthesis of various antibiotics - Beta proteobacterium CB.
KEGG pathway bprc00998
Class: Metabolism > Biosynthesis of other secondary metabolites
